# Lipid metabolism > lipid degradation > triacylglycerol lipase activities > diacyl-/triacylglycerol lipase activities > lipase (LIP)

Organism: Dioscorea dumetorum
Source: MapMan bin assignment (PLAZA 5.0)

Genes assigned to this bin (8):
DDU695G0026, DDU017G0018, DDU430G0028, DDU879G0520, DDU407G0550, DDU722G0009, DDU539G0061, DDU002G0651

Identifier: 5.7.1.2.2
Parent bin: Lipid metabolism > lipid degradation > triacylglycerol lipase activities > diacyl-/triacylglycerol lipase activities
